Nicotinate and nicotinamide metabolism - Bifidobacterium thermophilum
KEGG pathway btp00760
Organism: Bifidobacterium thermophilum (Prokaryotes > Bacteria > Actinomycetota > Bifidobacterium)
Derived from the reference map by orthology, which does not show that the pathway is active here.
Class: Metabolism > Metabolism of cofactors and vitamins

## NAD biosynthesis, aspartate => quinolinate => NAD (module M00115, complete in this genome)
1) L-Aspartate => Iminoaspartate. L-Aspartate + Oxygen <=> Iminoaspartate + Hydrogen peroxide (R00481, EC 1.4.3.16). Catalysed by L-aspartate oxidase: D805_1309.
2) Iminoaspartate => Quinolinate. Quinolinate + 2 H2O + Orthophosphate <=> Iminoaspartate + Glycerone phosphate (R04292, EC 2.5.1.72). Catalysed by quinolinate synthase: D805_1308.
3) Quinolinate => Nicotinate D-ribonucleotide. Nicotinate D-ribonucleotide + Diphosphate + CO2 <=> Quinolinate + 5-Phospho-alpha-D-ribose 1-diphosphate (R03348, EC 2.4.2.19). Catalysed by nicotinate-nucleotide pyrophosphorylase (carboxylating): D805_1310.
4) Nicotinate D-ribonucleotide <=> Deamino-NAD+. ATP + Nicotinate D-ribonucleotide <=> Diphosphate + Deamino-NAD+ (R03005, EC 2.7.7.18). Catalysed by nicotinate-nucleotide adenylyltransferase: nadD (D805_1737).
5) Deamino-NAD+ => NAD+. ATP + Deamino-NAD+ + L-Glutamine + H2O <=> AMP + Diphosphate + NAD+ + L-Glutamate (R00257, EC 6.3.5.1). Catalysed by NAD+ synthase (glutamine-hydrolysing): D805_0765.

## Further reactions
- Succinate semialdehyde => Succinate. Succinate semialdehyde + NAD+ + H2O <=> Succinate + NADH + H+ (R00713, EC 1.2.1.16). Catalysed by succinate-semialdehyde dehydrogenase / glutarate-semialdehyde dehydrogenase: D805_1184.
- Succinate semialdehyde => Succinate. Succinate semialdehyde + NADP+ + H2O <=> Succinate + NADPH + H+ (R00714, EC 1.2.1.16, 1.2.1.79). Catalysed by succinate-semialdehyde dehydrogenase / glutarate-semialdehyde dehydrogenase: D805_1184.
- Nicotinate D-ribonucleotide <=> Nicotinate. Nicotinate D-ribonucleotide + Diphosphate + ADP + Orthophosphate <=> Nicotinate + 5-Phospho-alpha-D-ribose 1-diphosphate + ATP + H2O + H+ (R01724, EC 6.3.4.21). Catalysed by nicotinate phosphoribosyltransferase: D805_0315.
- Nicotinate D-ribonucleotide => Nicotinate D-ribonucleoside. Nicotinate D-ribonucleotide + H2O <=> Nicotinate D-ribonucleoside + Orthophosphate (R03346, EC 3.1.3.5). Catalysed by 5'-nucleotidase: D805_1604.
- Deamino-NAD+ => Nicotinate D-ribonucleotide. Deamino-NAD+ + H2O <=> AMP + Nicotinate D-ribonucleotide (R03004, EC 3.6.1.22). Catalysed by NAD+ diphosphatase: D805_0421.
- NAD+ => Nicotinamide D-ribonucleotide. NAD+ + H2O <=> AMP + Nicotinamide D-ribonucleotide (R00103, EC 3.6.1.22). Catalysed by NAD+ diphosphatase: D805_0421.
- Nicotinamide D-ribonucleotide <=> NAD+. ATP + Nicotinamide D-ribonucleotide <=> Diphosphate + NAD+ (R00137, EC 2.7.7.18). Catalysed by nicotinate-nucleotide adenylyltransferase: nadD.
- NAD+ => NADP+. ATP + NAD+ <=> ADP + NADP+ (R00104, EC 2.7.1.23). Catalysed by NAD+ kinase: ppnK (D805_1744).
- NAD+ => Nicotinamide. NAD+ + Histone N6-acetyl-L-lysine + H2O <=> Nicotinamide + Histone-L-lysine + O-Acetyl-ADP-ribose + H+ (R10633, EC 2.3.1.286). Catalysed by NAD-dependent protein deacetylase/lipoamidase: D805_1795.
- NAD+ => Nicotinamide. NAD+ + Protein N6-acetyl-L-lysine + H2O <=> Nicotinamide + Protein lysine + O-Acetyl-ADP-ribose + H+ (R10634, EC 2.3.1.286). Catalysed by NAD-dependent protein deacetylase/lipoamidase: D805_1795.
- NAD+ <=> NADP+. NADPH + NAD+ + H+ <=> NADP+ + NADH + H+ (R13176, EC 7.1.1.1). Catalysed by proton-translocating NAD(P)+ transhydrogenase subunit alpha: D805_0985, D805_0986; proton-translocating NAD(P)+ transhydrogenase subunit beta: D805_0987.
- Nicotinamide D-ribonucleotide => Nicotinate D-ribonucleotide. Nicotinamide D-ribonucleotide + H2O <=> Nicotinate D-ribonucleotide + Ammonia (R02322, EC 3.5.1.42). Catalysed by nicotinamide-nucleotide amidase: D805_0722.
- Nicotinamide D-ribonucleotide => Nicotinamide-beta-riboside. Nicotinamide D-ribonucleotide + H2O <=> Nicotinamide-beta-riboside + Orthophosphate (R02323, EC 3.1.3.5). Catalysed by 5'-nucleotidase: D805_1604.

## Modules complete in this genome
- NAD biosynthesis, aspartate => quinolinate => NAD (M00115)
